Pathway: One carbon pool by folate - Rhinolophus ferrumequinum (greater horseshoe bat)
KEGG pathway rfq00670
Organism: Rhinolophus ferrumequinum (greater horseshoe bat) (Eukaryotes > Animals > Mammals > Chiroptera)
Genes are placed on KEGG's reference pathway by orthology. The organism may not use every step.
Class: Metabolism > Metabolism of cofactors and vitamins

[C1-unit interconversion, eukaryotes (module M00141, complete in this genome)]
Step 1: Tetrahydrofolate <=> 5,10-Methylenetetrahydrofolate. 5,10-Methylenetetrahydrofolate + Glycine + H2O <=> Tetrahydrofolate + L-Serine (R00945, EC 2.1.2.1). Catalysed by glycine hydroxymethyltransferase: SHMT1 (117013027), SHMT2 (117028583).
Step 2: 5,10-Methylenetetrahydrofolate <=> 5,10-Methenyltetrahydrofolate. 5,10-Methylenetetrahydrofolate + NADP+ <=> 5,10-Methenyltetrahydrofolate + NADPH (R01220, EC 1.5.1.5). Catalysed by methylenetetrahydrofolate dehydrogenase (NADP+) / methenyltetrahydrofolate cyclohydrolase / formyltetrahydrofolate synthetase: MTHFD1 (117023448). Alternatively: 5,10-Methylenetetrahydrofolate + NAD+ <=> 5,10-Methenyltetrahydrofolate + NADH (R01218, EC 1.5.1.15). Catalysed by methylenetetrahydrofolate dehydrogenase(NAD+) / 5,10-methenyltetrahydrofolate cyclohydrolase: MTHFD2L (117021907), MTHFD2 (117032654).
Step 3: 5,10-Methenyltetrahydrofolate <=> 10-Formyltetrahydrofolate. 5,10-Methenyltetrahydrofolate + H2O <=> 10-Formyltetrahydrofolate + H+ (R01655, EC 3.5.4.9). Catalysed by methylenetetrahydrofolate dehydrogenase (NADP+) / methenyltetrahydrofolate cyclohydrolase / formyltetrahydrofolate synthetase: MTHFD1; methylenetetrahydrofolate dehydrogenase(NAD+) / 5,10-methenyltetrahydrofolate cyclohydrolase: MTHFD2L, MTHFD2.
Step 4: 10-Formyltetrahydrofolate <=> Tetrahydrofolate. Tetrahydrofolate + Formate + ATP <=> ADP + Orthophosphate + 10-Formyltetrahydrofolate (R00943, EC 6.3.4.3). Catalysed by methylenetetrahydrofolate dehydrogenase (NADP+) / methenyltetrahydrofolate cyclohydrolase / formyltetrahydrofolate synthetase: MTHFD1; monofunctional C1-tetrahydrofolate synthase, mitochondrial: MTHFD1L (117020545).

[Methionine degradation (module M00035, complete in this genome)]
Step 1: L-Methionine => S-Adenosyl-L-methionine. Orthophosphate + Diphosphate + S-Adenosyl-L-methionine <=> ATP + L-Methionine + H2O (R00177, EC 2.5.1.6). Catalysed by S-adenosylmethionine synthetase: MAT2B (117016711), MAT2A (117033036), MAT1A (117036225).
Step 2: S-Adenosyl-L-methionine => S-Adenosyl-L-homocysteine. S-Adenosyl-L-methionine + DNA cytosine <=> S-Adenosyl-L-homocysteine + 5-Methylcytosine in DNA (R04858, EC 2.1.1.37). Catalysed by DNA (cytosine-5)-methyltransferase 1: DNMT1 (117037997); DNA (cytosine-5)-methyltransferase 3: DNMT3A (117033250).
Step 3: S-Adenosyl-L-homocysteine => L-Homocysteine. S-Adenosyl-L-homocysteine + H2O <=> Adenosine + L-Homocysteine (R00192, EC 3.13.2.1). Catalysed by adenosylhomocysteinase: AHCYL1 (117014447), AHCY (117016193), AHCYL2 (117018046).
Step 4: L-Serine + L-Homocysteine => L-Cystathionine. L-Serine + L-Homocysteine <=> L-Cystathionine + H2O (R01290, EC 4.2.1.22). Catalysed by cystathionine beta-synthase: CBS (117035995).

[Betaine biosynthesis, choline => betaine (module M00555, complete in this genome)]
Step 1: Choline => Betaine aldehyde. Choline + Acceptor <=> Betaine aldehyde + Reduced acceptor (R01025, EC 1.1.99.1). Catalysed by choline dehydrogenase: CHDH (117036786).
Step 2: Betaine aldehyde => Betaine. Betaine aldehyde + NAD+ + H2O <=> Betaine + NADH + 2 H+ (R02565, EC 1.2.1.8). Catalysed by aldehyde dehydrogenase family 7 member A1: ALDH7A1 (117024968). Alternatively: Betaine aldehyde + NADP+ + H2O <=> Betaine + NADPH + 2 H+ (R02566, EC 1.2.1.8). Catalysed by aldehyde dehydrogenase family 7 member A1: ALDH7A1.

[Betaine metabolism, animals, betaine => glycine (module M00974, complete in this genome)]
Step 1: Betaine => N,N-Dimethylglycine. Betaine + L-Homocysteine <=> N,N-Dimethylglycine + L-Methionine (R02821, EC 2.1.1.5). Catalysed by betaine-homocysteine S-methyltransferase: BHMT (117025006).
Step 2: N,N-Dimethylglycine => Sarcosine. N,N-Dimethylglycine + Tetrahydrofolate + Electron-transferring flavoprotein <=> Sarcosine + 5,10-Methylenetetrahydrofolate + Reduced electron-transferring flavoprotein (R01565, EC 1.5.8.4). Catalysed by dimethylglycine dehydrogenase: DMGDH (117024941).
Step 3: Sarcosine => Glycine. Sarcosine + Tetrahydrofolate + Electron-transferring flavoprotein <=> Glycine + 5,10-Methylenetetrahydrofolate + Reduced electron-transferring flavoprotein (R00611, EC 1.5.8.3). Catalysed by sarcosine dehydrogenase: SARDH (117032350).

[Further reactions]
  L-Cystathionine => L-Cysteine. L-Cystathionine + H2O <=> L-Cysteine + Ammonia + 2-Oxobutanoate (R01001, EC 4.4.1.1). Catalysed by cystathionine gamma-lyase: 117016100, CTH (117027487).
  5-Methyltetrahydrofolate <=> Tetrahydrofolate. 5-Methyltetrahydrofolate + L-Homocysteine <=> Tetrahydrofolate + L-Methionine (R00946, EC 2.1.1.13). Catalysed by 5-methyltetrahydrofolate--homocysteine methyltransferase: MTR (117018577).
  Tetrahydrofolate <=> 5,10-Methylenetetrahydrofolate. [Protein]-S8-aminomethyldihydrolipoyllysine + Tetrahydrofolate <=> Dihydrolipoylprotein + 5,10-Methylenetetrahydrofolate + Ammonia (R04125, EC 2.1.2.10). Catalysed by glycine cleavage system T protein (aminomethyltransferase): AMT (117036655).
  5,10-Methylenetetrahydrofolate => 5-Methyltetrahydrofolate. 5-Methyltetrahydrofolate + NADP+ <=> 5,10-Methylenetetrahydrofolate + NADPH + H+ (R01224, EC 1.5.1.53). Catalysed by methylenetetrahydrofolate reductase (NADPH): MTHFR (117027712).
  5,10-Methylenetetrahydrofolate <=> Dihydrofolate. dUMP + 5,10-Methylenetetrahydrofolate <=> Dihydrofolate + dTMP (R02101, EC 2.1.1.45). Catalysed by thymidylate synthase: TYMS (117038645).
  Dihydrofolate <=> Tetrahydrofolate. Tetrahydrofolate + NAD+ <=> Dihydrofolate + NADH + H+ (R00936, EC 1.5.1.3). Catalysed by dihydrofolate reductase: DHFR (117025044).
  Dihydrofolate <=> Tetrahydrofolate. Tetrahydrofolate + NADP+ <=> Dihydrofolate + NADPH + H+ (R00939, EC 1.5.1.3). Catalysed by dihydrofolate reductase: DHFR.
  5,10-Methenyltetrahydrofolate => Folinic acid. Folinic acid <=> 5,10-Methenyltetrahydrofolate + H2O (R02300, EC 2.1.2.10). Catalysed by glycine cleavage system T protein (aminomethyltransferase): AMT.
  Folinic acid => 5,10-Methenyltetrahydrofolate. ATP + Folinic acid + H+ <=> ADP + Orthophosphate + 5,10-Methenyltetrahydrofolate (R02301, EC 6.3.3.2). Catalysed by 5-formyltetrahydrofolate cyclo-ligase: MTHFS (117018930).
  5,10-Methenyltetrahydrofolate <=> 5-Formiminotetrahydrofolate. 5-Formiminotetrahydrofolate + H+ <=> 5,10-Methenyltetrahydrofolate + Ammonia (R02302, EC 4.3.1.4). Catalysed by glutamate formiminotransferase / formiminotetrahydrofolate cyclodeaminase: FTCD (117013051), 117013316.
  5-Formiminotetrahydrofolate <=> Tetrahydrofolate. 5-Formiminotetrahydrofolate + L-Glutamate <=> Tetrahydrofolate + N-Formimino-L-glutamate (R02287, EC 2.1.2.5). Catalysed by glutamate formiminotransferase / formiminotetrahydrofolate cyclodeaminase: FTCD, 117013316.
  5,10-Methenyltetrahydrofolate => Tetrahydrofolate. 5'-Phosphoribosylglycinamide + 5,10-Methenyltetrahydrofolate + H2O <=> 5'-Phosphoribosyl-N-formylglycinamide + Tetrahydrofolate (R04326, EC 2.1.2.2). Catalysed by phosphoribosylamine--glycine ligase / phosphoribosylglycinamide formyltransferase / phosphoribosylformylglycinamidine cyclo-ligase: GART (117035821).
  Folinic acid => Tetrahydrofolate. Folinic acid + L-Glutamate <=> Tetrahydrofolate + N-Formyl-L-glutamate (R03189, EC 2.1.2.5). Catalysed by glutamate formiminotransferase / formiminotetrahydrofolate cyclodeaminase: FTCD, 117013316.
  10-Formyltetrahydrofolate => Tetrahydrofolate. 10-Formyltetrahydrofolate + NADP+ + H2O <=> Tetrahydrofolate + CO2 + NADPH + H+ (R00941, EC 1.5.1.6). Catalysed by formyltetrahydrofolate dehydrogenase: ALDH1L2 (117028624), ALDH1L1 (117038749).
  10-Formyltetrahydrofolate <=> Tetrahydrofolate. 10-Formyltetrahydrofolate + 5'-Phosphoribosylglycinamide <=> Tetrahydrofolate + 5'-Phosphoribosyl-N-formylglycinamide (R04325, EC 2.1.2.2). Catalysed by phosphoribosylamine--glycine ligase / phosphoribosylglycinamide formyltransferase / phosphoribosylformylglycinamidine cyclo-ligase: GART.
  10-Formyltetrahydrofolate <=> Tetrahydrofolate. 10-Formyltetrahydrofolate + 1-(5'-Phosphoribosyl)-5-amino-4-imidazolecarboxamide <=> Tetrahydrofolate + 1-(5'-Phosphoribosyl)-5-formamido-4-imidazolecarboxamide (R04560, EC 2.1.2.3). Catalysed by phosphoribosylaminoimidazolecarboxamide formyltransferase / IMP cyclohydrolase: ATIC (117026213).
  Glycine + S-Adenosyl-L-methionine => Sarcosine + S-Adenosyl-L-homocysteine. S-Adenosyl-L-methionine + Glycine <=> S-Adenosyl-L-homocysteine + Sarcosine (R00367, EC 2.1.1.20). Catalysed by glycine N-methyltransferase: GNMT (117020130).
  L-Homocysteine => L-Methionine. S-Methyl-L-methionine + L-Homocysteine <=> 2 L-Methionine (R11063, EC 2.1.1.10). Catalysed by homocysteine S-methyltransferase: BHMT2 (117024942).
  Folate => Tetrahydrofolate. Tetrahydrofolate + 2 NAD+ <=> Folate + 2 NADH + 2 H+ (R00937, EC 1.5.1.3). Catalysed by dihydrofolate reductase: DHFR.
  Folate => Tetrahydrofolate. Tetrahydrofolate + 2 NADP+ <=> Folate + 2 NADPH + 2 H+ (R00940, EC 1.5.1.3). Catalysed by dihydrofolate reductase: DHFR.
  Folate <=> Dihydrofolate. Dihydrofolate + NAD+ <=> Folate + NADH + H+ (R02235, EC 1.5.1.3). Catalysed by dihydrofolate reductase: DHFR.
  Folate <=> Dihydrofolate. Dihydrofolate + NADP+ <=> Folate + NADPH + H+ (R02236, EC 1.5.1.3). Catalysed by dihydrofolate reductase: DHFR.

[Other genes on the map]
  GLDC (117032416): glycine dehydrogenase (decarboxylating), mitochondrial [K00281; EC 1.4.4.2]
  DLD (117012167): dihydrolipoyl dehydrogenase, mitochondrial [K00382; EC 1.8.1.4]
  GCSH (117035138): glycine cleavage system H protein [K02437]
  117038089: glycine cleavage system H protein [K02437]

[Modules complete in this genome]
  Methionine degradation (M00035)
  C1-unit interconversion, eukaryotes (M00141)
  Cysteine biosynthesis, homocysteine + serine => cysteine (M00338)
  Betaine biosynthesis, choline => betaine (M00555)
  Glycine cleavage system (M00621)
  Betaine metabolism, animals, betaine => glycine (M00974)
